D-ribose degradation in Xylella fastidiosa M23

Class: Carbohydrate metabolism. Proteins placed by automatic annotation (unreviewed entries).

Sub-pathway: D-ribose 5-phosphate from beta-D-ribopyranose
Step 2 of 2: ribokinase (EC 2.7.1.15). Genes: rbsK (XfasM23_1792, B2I8B9)
  D-ribose + ATP = D-ribose 5-phosphate + ADP + H(+) [RHEA:13697]
